Organism: Homo sapiens

Components:
1. PRICKLE3 (Prickle planar cell polarity protein 3, UniProt O43900)
2. MCTP2 (Multiple C2 and transmembrane domain-containing protein 2, UniProt Q6DN12)

hu.MAP: huMAP3_07478.1
Evidence: machine learning method evidence used in automatic assertion (ECO:0008004)

Complex: Predicted complex MCTP2-PRICKLE3
Complex Portal accession: CPX-18858